# alpha-Linolenic acid metabolism - Flagellimonas oceani
KEGG pathway mut00592
Organism: Flagellimonas oceani (Prokaryotes > Bacteria > Bacteroidota > Flagellimonas)
Genes are placed on KEGG's reference pathway by orthology. The organism may not use every step.
Class: Metabolism > Lipid metabolism

## Reactions
OPC8-CoA => trans-2-Enoyl-OPC8-CoA. OPC8-CoA + FAD <=> trans-2-Enoyl-OPC8-CoA + FADH2 (R07888, EC 1.3.3.6). Catalysed by acyl-CoA oxidase: GVT53_20725.
3-Oxo-OPC8-CoA => OPC6-CoA. OPC6-CoA + Acetyl-CoA <=> CoA + 3-Oxo-OPC8-CoA (R07891, EC 2.3.1.16). Catalysed by acetyl-CoA acyltransferase: GVT53_09430.
OPC6-CoA => trans-2-Enoyl-OPC6-CoA. OPC6-CoA + FAD <=> trans-2-Enoyl-OPC6-CoA + FADH2 (R07892, EC 1.3.3.6). Catalysed by acyl-CoA oxidase: GVT53_20725.
3-Oxo-OPC6-CoA => OPC4-CoA. OPC4-CoA + Acetyl-CoA <=> CoA + 3-Oxo-OPC6-CoA (R07895, EC 2.3.1.16). Catalysed by acetyl-CoA acyltransferase: GVT53_09430.
OPC4-CoA => trans-2-Enoyl-OPC4-CoA. OPC4-CoA + FAD <=> trans-2-Enoyl-OPC4-CoA + FADH2 (R07896, EC 1.3.3.6). Catalysed by acyl-CoA oxidase: GVT53_20725.
3-Oxo-OPC4-CoA => (+)-7-Isojasmonic acid CoA. (+)-7-Isojasmonic acid CoA + Acetyl-CoA <=> CoA + 3-Oxo-OPC4-CoA (R07899, EC 2.3.1.16). Catalysed by acetyl-CoA acyltransferase: GVT53_09430.
